DNA replication in Cuscuta australis

Class: Genetic information processing. Proteins placed by automatic annotation (unreviewed entries).

Member: ribonucleoside-diphosphate reductase (EC 1.17.4.1). Genes: DM860_014170 (A0A328DJ09), DM860_016020 (A0A328DLK3)
  a 2'-deoxyribonucleoside 5'-diphosphate + [thioredoxin]-disulfide + H2O = a ribonucleoside 5'-diphosphate + [thioredoxin]-dithiol [RHEA:23252]
